# Phascolarctobacterium sp. Marseille-Q4147

Carbohydrate-active enzymes of this genome, by CAZy family (locus or protein name [GenBank protein]).
Taxonomy ID: 2823317
Lineage: cellular organisms; Bacteria; Bacillati; Bacillota; Negativicutes; Acidaminococcales; Acidaminococcaceae; Phascolarctobacterium; unclassified Phascolarctobacterium
Glycoside Hydrolases (GH) in 4 proteins; GlycosylTransferases (GT) in 19 proteins; Carbohydrate Esterases (CE) in 2 proteins

GH23
  KAH19_06215 [QTV76946.1]
GH33
  KAH19_10360 [QTV77693.1]
GH171
  KAH19_01945 [QTV78142.1]
GHnc
  KAH19_00820 [QTV77943.1]
GT2
  KAH19_09460 [QTV78914.1]
  KAH19_09915 [QTV77611.1]
  KAH19_02250 [QTV78199.1]
GT4
  KAH19_08800 [QTV77406.1]
  KAH19_08805 [QTV77407.1]
  KAH19_08795 [QTV77405.1]
  KAH19_02225 [QTV78194.1]
  KAH19_02240 [QTV78197.1]
GT9
  KAH19_02370 [QTV78222.1]
  KAH19_02375 (WaaC) [QTV78223.1]
GT19
  KAH19_02875 (LpxB) [QTV78315.1]
GT26
  KAH19_09930 [QTV77614.1]
GT28
  KAH19_09655 [QTV77563.1]
  KAH19_08945 (MurG) [QTV77435.1]
GT30
  KAH19_02865 (LpxK) [QTV78313.1]
GT51
  KAH19_07765 [QTV77229.1]
  KAH19_00570 [QTV77901.1]
GT119
  KAH19_03765 [QTV78473.1]
  KAH19_06810 (RodA) [QTV77050.1]
CE4
  KAH19_03135 [QTV78366.1]
CE11
  KAH19_02895 (LpxC) [QTV78319.1]